Pyruvate fermentation to lactate in Helobdella robusta

Class: Fermentation. Proteins placed by automatic annotation (unreviewed entries).

Sub-pathway: (S)-lactate from pyruvate
Step 1 of 1: L-lactate dehydrogenase (EC 1.1.1.27). Genes: 20195586 (T1EG84), 20197625 (T1EM25), 20201367 (T1EXR7)
  (S)-lactate + NAD(+) = pyruvate + NADH + H(+) [RHEA:23444]
